Organism: Cenchrus purpureus
Source: MapMan bin assignment (PLAZA 5.0)

Genes assigned to this bin (8):
GWHGAORA039613, GWHGAORA054179, GWHGAORA004626, GWHGAORA056874, GWHGAORA029636, GWHGAORA054163, GWHGAORA026012, GWHGAORA025979

MapMan bin: Solute transport > carrier-mediated transport > DMT superfamily > NST-TPT group > nucleotide sugar transporter (UTR1/5)
Identifier: 24.2.1.1.5
Parent bin: Solute transport > carrier-mediated transport > DMT superfamily > NST-TPT group
